Fatty acid beta-oxidation in Pseudorhizobium banfieldiae

Class: Lipid metabolism. Proteins placed by automatic annotation (unreviewed entries).

Member: 3-hydroxyacyl-CoA dehydrogenase (EC 1.1.1.35). Genes: NT26_0169 (L0NA71), NT26_0121 (L0NAR5), ehhadh (NT26_2058, L0NHL6), ehhadh (NT26_3988, L0NKX9)
  a (3S)-3-hydroxyacyl-CoA + NAD(+) = a 3-oxoacyl-CoA + NADH + H(+) [RHEA:22432]
